Organism: Petunia axillaris
Source: MapMan bin assignment (PLAZA 5.0)

Genes assigned to this bin (3):
- Peaxi162Scf00897g00015
- Peaxi162Scf03976g00009
- Peaxi162Scf00205g00919

MapMan bin: Cellular respiration > oxidative phosphorylation > ATP synthase complex > peripheral MF1 subcomplex > subunit beta
Identifier: 2.4.6.2.2
Parent bin: Cellular respiration > oxidative phosphorylation > ATP synthase complex > peripheral MF1 subcomplex
